# Nucleotide metabolism > pyrimidines > phosphotransfers > uridylate kinase

Organism: Solanum lycopersicum
Source: MapMan bin assignment (PLAZA 5.0)

Genes assigned to this bin (3):
- LOC101259471 (UMP-CMP kinase 3)
- LOC101249532 (UMP-CMP kinase)
- LOC101243930 (UMP-CMP kinase 3)

Identifier: 6.2.3.1
Parent bin: Nucleotide metabolism > pyrimidines > phosphotransfers
